MapMan bin: 17 > 1 > 3 > 2 > 4 > 1
Species: Solanum tuberosum
Database: MapMan bin assignment (Mercator4 v7, UniTato)
Identifier: 17.1.3.2.4.1
Parent bin: Protein biosynthesis > ribosome biogenesis > small ribosomal subunit (SSU) > SSU processome > 40S ribosomal subunit cytoplasmic maturation

Genes assigned to this bin (1):
- Soltu.DM.08G027580
